Organism: Zea mays CML103
Source: MaizeGDB_E2P2_CML103 E2P2 pathway table (computationally predicted pathway/genome database)

Reactions in order:
1. stearoyl-CoA + malonyl-CoA + H+ => 3-oxoicosanoyl-CoA + CO2 + coenzyme A (EC 2.3.1.199)
   enzyme: very-long-chain 3-oxoacyl-CoA synthase, encoded by Zm00021ab005150, Zm00021ab006490, Zm00021ab009350, Zm00021ab010780, Zm00021ab018420, Zm00021ab026680, Zm00021ab046600, Zm00021ab048420, Zm00021ab054680, Zm00021ab057540, Zm00021ab066840, Zm00021ab071260, Zm00021ab118200, Zm00021ab135150, Zm00021ab164870, Zm00021ab164880, Zm00021ab169600, Zm00021ab181210, Zm00021ab185260, Zm00021ab192450, Zm00021ab225850, Zm00021ab244130, Zm00021ab257090, Zm00021ab262460, Zm00021ab284860, Zm00021ab300740, Zm00021ab301130, Zm00021ab310910, Zm00021ab315770, Zm00021ab324440, Zm00021ab348050, Zm00021ab349790, Zm00021ab350110, Zm00021ab386450, Zm00021ab391980, Zm00021ab398340, Zm00021ab405050, Zm00021ab406290, Zm00021ab421840, Zm00021ab421850, Zm00021ab425790
2. 3-oxoicosanoyl-CoA + NADPH + H+ => (3R)-3-hydroxy-arachidoyl-CoA + NADP+ (EC 1.1.1.330)
   enzyme: very-long-chain 3-oxoacyl-CoA reductase, encoded by Zm00021ab001080, Zm00021ab017180, Zm00021ab022800, Zm00021ab125000, Zm00021ab186240, Zm00021ab203940, Zm00021ab249600, Zm00021ab312300, Zm00021ab384910, Zm00021ab387450, Zm00021ab398060, Zm00021ab428620
3. (3R)-3-hydroxy-arachidoyl-CoA => trans-arachido-2-enoyl-CoA + H2O (EC 4.2.1.134)
   enzyme: very-long-chain (3R)-3-hydroxyacyl-CoA dehydratase, encoded by Zm00021ab125070, Zm00021ab341810, Zm00021ab343690, Zm00021ab358030, Zm00021ab376770
4. trans-arachido-2-enoyl-CoA + NADPH + H+ => arachidoyl-CoA + NADP+ (EC 1.3.1.93)
   enzyme: very-long-chain enoyl-CoA reductase, encoded by Zm00021ab305060, Zm00021ab341800
5. arachidoyl-CoA + malonyl-CoA + H+ => 3-oxo-behenoyl-CoA + CO2 + coenzyme A (EC 2.3.1.199)
   no enzyme is linked to this step in the database
6. 3-oxo-behenoyl-CoA + NADPH + H+ => (3R)-3-hydroxy-behenoyl-CoA + NADP+ (EC 1.1.1.330)
   no enzyme is linked to this step in the database
7. (3R)-3-hydroxy-behenoyl-CoA => trans-docos-2-enoyl-CoA + H2O (EC 4.2.1.134)
   no enzyme is linked to this step in the database
8. trans-docos-2-enoyl-CoA + NADPH + H+ => docosanoyl-CoA + NADP+ (EC 1.3.1.93)
   no enzyme is linked to this step in the database
9. docosanoyl-CoA + malonyl-CoA + H+ => 3-oxo-lignoceroyl-CoA + CO2 + coenzyme A (EC 2.3.1.199)
   no enzyme is linked to this step in the database
10. 3-oxo-lignoceroyl-CoA + NADPH + H+ => (3R)-3-hydroxy-lignoceroyl-CoA + NADP+ (EC 1.1.1.330)
   no enzyme is linked to this step in the database
11. (3R)-3-hydroxy-lignoceroyl-CoA => trans-lignocer-2-enoyl-CoA + H2O (EC 4.2.1.134)
   no enzyme is linked to this step in the database
12. trans-lignocer-2-enoyl-CoA + NADPH + H+ => lignoceroyl-CoA + NADP+ (EC 1.3.1.93)
   no enzyme is linked to this step in the database
13. lignoceroyl-CoA + malonyl-CoA + H+ => 3-oxo-cerotoyl-CoA + CO2 + coenzyme A (EC 2.3.1.199)
   no enzyme is linked to this step in the database
14. 3-oxo-cerotoyl-CoA + NADPH + H+ => (3R)-3-hydroxy-cerotoyl-CoA + NADP+ (EC 1.1.1.330)
   no enzyme is linked to this step in the database
15. (3R)-3-hydroxy-cerotoyl-CoA => trans-cerot-2-enoyl-CoA + H2O (EC 4.2.1.134)
   no enzyme is linked to this step in the database
16. trans-cerot-2-enoyl-CoA + NADPH + H+ => cerotoyl-CoA + NADP+ (EC 1.3.1.93)
   no enzyme is linked to this step in the database

Genes (60): Zm00021ab005150, Zm00021ab006490, Zm00021ab009350, Zm00021ab010780, Zm00021ab018420, Zm00021ab026680, Zm00021ab046600, Zm00021ab048420, Zm00021ab054680, Zm00021ab057540, Zm00021ab066840, Zm00021ab071260, Zm00021ab118200, Zm00021ab135150, Zm00021ab164870, Zm00021ab164880, Zm00021ab169600, Zm00021ab181210, Zm00021ab185260, Zm00021ab192450, Zm00021ab225850, Zm00021ab244130, Zm00021ab257090, Zm00021ab262460, Zm00021ab284860, Zm00021ab300740, Zm00021ab301130, Zm00021ab310910, Zm00021ab315770, Zm00021ab324440, Zm00021ab348050, Zm00021ab349790, Zm00021ab350110, Zm00021ab386450, Zm00021ab391980, Zm00021ab398340, Zm00021ab405050, Zm00021ab406290, Zm00021ab421840, Zm00021ab421850, Zm00021ab425790, Zm00021ab001080, Zm00021ab017180, Zm00021ab022800, Zm00021ab125000, Zm00021ab186240, Zm00021ab203940, Zm00021ab249600, Zm00021ab312300, Zm00021ab384910, Zm00021ab387450, Zm00021ab398060, Zm00021ab428620, Zm00021ab125070, Zm00021ab341810, Zm00021ab343690, Zm00021ab358030, Zm00021ab376770, Zm00021ab305060, Zm00021ab341800

This is the pathway very long chain fatty acid biosynthesis II

Identifier: PWY-7036
Synonyms: cerotate biosynthesis; hexacosanoate biosynthesis
Pathway class: Fatty Acid Biosynthesis
Linked pathways: stearoyl-CoA -> stearate biosynthesis; cerotoyl-CoA -> sphingolipid biosynthesis (yeast)
Evidence in the reference record: computational

Summary (from the reference record of this pathway):
General Background Fatty acids are carboxylic acids with a long unbranched aliphatic tail. Even though fatty acids derived from natural fats and oils are usually at least 8 carbon atoms long, carboxylic acids as short as n-butanoate (4 carbon atoms) are considered to be fatty acids. Fatty acids are often classified into four groups by their lengths: Short-chain fatty acids (SCFA) are fatty acids with aliphatic tails of fewer than six carbons. Medium-chain fatty acids (MCFA) are fatty acids with aliphatic tails of 6-12 carbons. Long-chain fatty acids (LCFA) are fatty acids with aliphatic tails of 13-21 carbons. Very-long-chain fatty acids (VLCFA) are fatty acids with aliphatic tails of 22 carbons or longer. Very-long-chain fatty acids are components of eukaryotic cells and are involved in many different physiological functions in different organisms. They are abundant in some tissues, for example as constituents of myelin in the brain or of storage triacylglycerols in plant seeds, and are components of plant cuticular waxes [PMID 14581464] (see cuticular wax biosynthesis), of sphingolipids [PMID 16730802], and of the lipid barrier of the skin. They are also involved in the pathways for protein trafficking and for the synthesis of the glycosylphostphatidylinositol (GPI) lipid anchor [PMID 16980694]. About This Pathway VLCFAs are synthesized in eukaryotes in the endoplasmic reticulum (ER) by a membrane-bound enzyme complex known as the elongase [PMID 10907783]. This complex catalyzes the sequential additions of C2 moieties from malonyl-CoA to preformed C18 acyl groups derived from the de novo fatty acid biosynthesis pathway. Each elongation cycle is composed of 4 reactions: condensation of a long-chain acyl-CoA and malonyl-CoA to form a 3-oxoacyl-CoA, reduction to a 3-hydroxyacyl-CoA, dehydration to a trans-2-enoyl-CoA, and a final reduction to yield a chain-elongated fatty acyl-CoA [PMID 16950653, 16564093]. While the reactions catalyzed by the elongase are similar to those of de novo fatty acid biosynthesis (see palmitate biosynthesis I (animals) and palmitate biosynthesis II (bacteria and plants)), there are several differences between the elongase complex and the fatty acid synthase (FAS) complex. In animals and yeast all of the functions of FAS are present in either one (mammals) or two (yeast) large multidomain subunits (see human fatty acid synthase and yeast fatty acid synthase). The elongase, on the other hand, is composed of four enzymes that catalyze independent reactions, similarly to the bacterial/plants FAS systems. In addition, the elongase always utilizes malonyl-CoA as the C2 donor unit, while FAS uses either malonyl-CoA (in yeast and animals) or amlonyl-[acp] in bacteria and plants. The elongase accepts long-chain fatty acids [usually palmitate(C16) or stearate (C18)] made by the cytosolic fatty acid synthase complex, and produces arachidate (C20), behenate (C22), lignocerate (C24), cerotate (26) or even longer acids. The four enzymes that form the elongase complex are very-long-chain 3-oxoacyl-CoA synthase or condensing enzyme [PMID 11341960], very-long-chain 3-oxoacyl-CoA reductase, very-long-chain 3-hydroxyacyl-CoA dehydratase and very-long-chain enoyl-CoA reductase. While only one enzyme catalyzes each of the last three reactions of the cycle (respectively), the first step (the condensation of the 2 carbons from malonyl-CoA to the nascent acyl-CoA) is catalyzed by several different enzymes, each of which has a different preference for its substrates (for example, in yeast both the ELO2 and ELO3 genes encode condensing enzymes that participate in the elongase complex). These enzymes, which are also the rate-limiting step in the cycle, thus determine the length of the final acyl-CoA produced by the complex they participate in [PMID 11113186].
